# Biosynthesis of siderophore group nonribosomal peptides - Nocardiopsis dassonvillei
KEGG pathway nda01053
Organism: Nocardiopsis dassonvillei (Prokaryotes > Bacteria > Actinomycetota > Nocardiopsis)
Projected from a reference pathway through KEGG orthologs, so not all of it need apply to this organism.
Class: Metabolism > Metabolism of terpenoids and polyketides

Reactions:
  Chorismate <=> Isochorismate (R01717, EC 5.4.4.2). Catalysed by isochorismate synthase: Ndas_1026; menaquinone-specific isochorismate synthase: Ndas_2562.
  Isochorismate => (2S,3S)-2,3-Dihydro-2,3-dihydroxybenzoate. Isochorismate + H2O <=> (2S,3S)-2,3-Dihydro-2,3-dihydroxybenzoate + Pyruvate (R03037, EC 3.3.2.1). Catalysed by bifunctional isochorismate lyase / aryl carrier protein: Ndas_1027.
  (2S,3S)-2,3-Dihydro-2,3-dihydroxybenzoate => 2,3-Dihydroxybenzoate. (2S,3S)-2,3-Dihydro-2,3-dihydroxybenzoate + NAD+ <=> 2,3-Dihydroxybenzoate + NADH + H+ (R01505, EC 1.3.1.28). Catalysed by 2,3-dihydro-2,3-dihydroxybenzoate dehydrogenase: Ndas_1025.
  2,3-Dihydroxybenzoate => Enterochelin. 6 ATP + 3 2,3-Dihydroxybenzoate + 3 L-Serine <=> Enterochelin + 6 AMP + 6 Diphosphate (R07644, EC 6.3.2.14). Catalysed by bifunctional isochorismate lyase / aryl carrier protein: Ndas_1027; 2,3-dihydroxybenzoate---[aryl-carrier protein] ligase: Ndas_1028, Ndas_1751.

Other genes on the map:
  Ndas_1030: amino acid adenylation domain protein [K12240; EC 6.2.1.69]
  Ndas_1761: amino acid adenylation domain protein [K12240; EC 6.2.1.69]
  Ndas_1032: thiazolinyl imide reductase [K12241]
  Ndas_1759: thiazolinyl imide reductase [K12241]
